Chromatin organisation > post-translational histone modification > PRC1 bifunctional histone ubiquitination and methylation reader complex
Oryza sativa ssp. japonica, MapMan bin assignment (PLAZA 5.0)

Identifier: 12.3.6
Parent bin: Chromatin organisation > post-translational histone modification
Child terms with annotated genes: Chromatin organisation > post-translational histone modification > PRC1 bifunctional histone ubiquitination and methylation reader complex > core components (7); Chromatin organisation > post-translational histone modification > PRC1 bifunctional histone ubiquitination and methylation reader complex > associated factors (16)

Chromatin organisation > post-translational histone modification > PRC1 bifunctional histone ubiquitination and methylation reader complex > core components (7):
- LOC4327619 (putative E3 ubiquitin-protein ligase RING1a)
- LOC4334434 (E3 ubiquitin protein ligase DRIP2)
- LOC4346476 (protein ENHANCER OF LHP1 1)
- LOC9268320 (E3 ubiquitin protein ligase DRIP2)
- LOC9268323 (probable chromo domain-containing protein LHP1)
- LOC9271374 (E3 ubiquitin protein ligase DRIP2)
- LOC9272357 (putative E3 ubiquitin-protein ligase RING1a)

Chromatin organisation > post-translational histone modification > PRC1 bifunctional histone ubiquitination and methylation reader complex > associated factors (16):
LOC107277190, LOC4324896, LOC4334444, LOC4334579, LOC4335954, LOC4337899, LOC4338816, LOC4342595, LOC4342784, LOC4343608, LOC4343868, LOC4344293, LOC4345596, LOC4346950, LOC4350183, LOC9269003
